Organism: Phaseolus vulgaris
Source: CommonbeanCyc enzyme list, placed on PMN pathways by enzyme name (computationally predicted pathway/genome database)

Reaction steps:
1. formaldehyde + a tetrahydrofolate => a 5,10-methylenetetrahydrofolate + H2O (EC 2.1.2; spontaneous)
2. a 5,10-methylenetetrahydrofolate + NADP+ <=> a 5,10-methenyltetrahydrofolate + NADPH (EC 1.5.1.5)
   enzyme: methylenetetrahydrofolate dehydrogenase, encoded by Phvul.001G205500, Phvul.010G060500, Phvul.008G068000
3. a 5,10-methenyltetrahydrofolate + H2O <=> an N10-formyltetrahydrofolate + H+ (EC 3.5.4.9)
   enzyme: methenyltetrahydrofolate cyclohydrolase, encoded by Phvul.001G205500, Phvul.010G060500, Phvul.008G068000
4. an N10-formyltetrahydrofolate + H2O => a tetrahydrofolate + formate + H+ (EC 3.5.1.10)
   enzyme: formyltetrahydrofolate deformylase, encoded by Phvul.002G057400, Phvul.003G221600

Genes (5): Phvul.001G205500, Phvul.010G060500, Phvul.008G068000, Phvul.002G057400, Phvul.003G221600

The pathway described above is: formaldehyde oxidation VII (THF pathway)

Identifier: PWY-7909
Pathway class: Formaldehyde Oxidation
Linked pathways: formate -> formate assimilation into 5,10-methylenetetrahydrofolate -> formate oxidation to CO2
Evidence in the reference record: computational
